Organism: Clostridium combesii. Proteins placed by automatic annotation (unreviewed entries).

Sub-pathway: XMP from xanthine
Step 1 of 1: xanthine phosphoribosyltransferase (EC 2.4.2.22). Genes: xpt (CS538_08245, A0A2G7HHI9), xpt (CS538_00840, A0A2G7HLA2)
  XMP + diphosphate = xanthine + 5-phospho-alpha-D-ribose 1-diphosphate [RHEA:10800]

Pathway: XMP biosynthesis via salvage pathway (purine metabolism) in Clostridium combesii.
